Pathway: Aminobenzoate degradation - Sulfonitrofixus jiaomeiensis
KEGG pathway sji00627
Organism: Sulfonitrofixus jiaomeiensis (Prokaryotes > Bacteria > Campylobacterota > Sulfonitrofixus)
The steps and any description are KEGG's general ones. This genome's genes are matched to them by orthology.
Only part of this genome's gene assignments is listed here.
Class: Metabolism > Xenobiotics biodegradation and metabolism

Reactions:
* Benzoyl phosphate => Benzoate. Benzoyl phosphate + H2O <=> Benzoate + Orthophosphate (R01421, EC 3.6.1.7). Catalysed by acylphosphatase: WCY20_09430.
* Hydroxylaminobenzene => 2-Aminophenol. 2-Aminophenol <=> Hydroxylaminobenzene (R05383, EC 5.4.4.1). Catalysed by (hydroxyamino)benzene mutase: WCY20_09305.
